AGORA2 Coprobacillus sp 29 1: Urea cycle
Organism: Coprobacillus sp 29 1
5 reactions and 4 genes.

1. N-acetylglutamate synthase, EC 2.3.1.1
   Acetyl-CoA + L-glutamate => N-acetyl-L-glutamate(2-) + CoA + H+  (cytosol)
   Genes: 469596.3.2091_19_1.peg or 469596.3.2091_19_1.peg
   MetaNetX MNXR30582

2. Acetylornithine deacetylase, reversible, EC 3.5.1.14, 3.5.1.16
   N(2)-acetyl-L-ornithine + H2O <=> Acetate + Ornithine  (cytosol)
   Genes: 469596.3.871.peg
   MetaNetX MNXR30607

3. ornithine carbamoyltransferase, EC 2.1.3.3
   Carbamoyl phosphate + Ornithine <=> L-citrulline + H+ + phosphate  (cytosol)
   Genes: 469596.3.2093_21.peg
   MetaNetX MNXR51003

4. N-acetyl-g-glutamyl-phosphate reductase, EC 1.2.1.38
   2-acetamido-5-oxopentanoate + NADP+ + phosphate <=> N-acetyl-L-gamma-glutamyl phosphate(3-) + H+ + NADPH  (cytosol)
   Genes: 469596.3.2092.peg
   MetaNetX MNXR571

5. L-Glutamate 5-Semialdehyde Dehydratase (Spontaneous)
   L-Glutamate 5-semialdehyde => 1-Pyrroline-5-carboxylate + H2O + H+  (cytosol)
   Rhea 28237; KEGG R03314; MetaNetX MNXR99897

Genes: 469596.3.2091_19_1.peg, 469596.3.871.peg, 469596.3.2092.peg, 469596.3.2093_21.peg